Carbohydrates and related molecules in Nostoc piscinale CENA21
Subsystem of EMBL GEMs Nostoc piscinale CENA21, a genome-scale metabolic model of Nostoc piscinale CENA21. It holds 5 reactions and 3 genes.
The model file names no subsystems; reactions are grouped by the subsystem or pathway that their identifiers have in BiGG, VMH, KEGG or MetaCyc, so a group may be only a fragment of its pathway.

reaction | equation | compartment | EC | gene rule | PMID
ALDD3: Aldehyde dehydrogenase  propanal  NAD | H2O + NAD+ + Propanal => 2 H+ + NADH + Propionate (n-C3:0) | cytosol | - | WP_062294876.1 | -
ALDD31_1: Aldehyde dehydrogenase  aminoacetaldehyde  NAD | H2O + NAD+ + Aminoacetaldehyde => Glycine + H+ + NADH | cytosol | - | WP_062294876.1 | -
ALDD6: Aldehyde dehydrogenase  hexanal  NAD | H2O + NAD+ + Hexanal => 2 H+ + Hexanoate (n-C6:0) + NADH | cytosol | 1.2.1.3, 1.2.1.36, 1.2.1.48 | WP_062294876.1 | -
FORAMD | H2O + Formamide => Formate + Ammonium | cytosol | 3.5.1.49 | WP_062292855.1 | -
PGMT_B: B phosphoglucomutase | Beta D glucose 6 phosphate <=> Beta D Glucose 1 phosphate | cytosol | 5.4.2.6 | WP_062295116.1 | -

Genes: WP_062294876.1, WP_062292855.1, WP_062295116.1